Glycogen biosynthesis in Marinobacter orientalis

Class: Glycan biosynthesis. Proteins placed by automatic annotation (unreviewed entries).

Member: glucose-1-phosphate adenylyltransferase (EC 2.7.7.27). Genes: glgC (HIU99_08395, A0A7Y0RCC6)
  alpha-D-glucose 1-phosphate + ATP + H(+) = ADP-alpha-D-glucose + diphosphate [RHEA:12120]
Member: starch synthase (EC 2.4.1.21). Genes: glgA (HIU99_08405, A0A7Y0RCB9)
  [(1->4)-alpha-D-glucosyl](n) + ADP-alpha-D-glucose = [(1->4)-alpha-D-glucosyl](n+1) + ADP + H(+) [RHEA:18189]
Other members. Genes: glgB (HIU99_08400, A0A7Y0RCB4), glgB (HIU99_09750, A0A7Y0WSJ2)
